Pathway: Dioxin degradation - Lysobacter soyae
KEGG pathway lsy00621
Organism: Lysobacter soyae (Prokaryotes > Bacteria > other Gammaproteobacteria > Lysobacter)
The steps and any description are KEGG's general ones. This genome's genes are matched to them by orthology.
Only part of this genome's gene assignments is listed here.
Class: Metabolism > Xenobiotics biodegradation and metabolism

Reactions
2-Hydroxy-2,4-pentadienoate => 4-Hydroxy-2-oxopentanoate. 2-Hydroxy-2,4-pentadienoate + H2O <=> 4-Hydroxy-2-oxopentanoate (R02601, EC 4.2.1.80). Catalysed by 2-oxopent-4-enoate/cis-2-oxohex-4-enoate hydratase: dmpE (H8L67_00470).
4-Hydroxy-2-oxopentanoate => Pyruvate + Acetaldehyde. Acetaldehyde + Pyruvate <=> 4-Hydroxy-2-oxopentanoate (R00750, EC 4.1.3.39). Catalysed by 4-hydroxy-2-oxovalerate/4-hydroxy-2-oxohexanoate aldolase: dmpG (H8L67_00480).
Acetaldehyde => Acetyl-CoA. Acetaldehyde + CoA + NAD+ <=> Acetyl-CoA + NADH + H+ (R00228, EC 1.2.1.10). Catalysed by acetaldehyde/propanal dehydrogenase: H8L67_00475.
gamma-Oxalocrotonate => 2-Hydroxy-2,4-pentadienoate. gamma-Oxalocrotonate <=> 2-Hydroxy-2,4-pentadienoate + CO2 (R02602, EC 4.1.1.77). Catalysed by 2-oxo-3-hexenedioate decarboxylase: dmpH (H8L67_00485).
